Pathway: Chlorocyclohexane and chlorobenzene degradation - Enterobacter chengduensis
KEGG pathway echg00361
Organism: Enterobacter chengduensis (Prokaryotes > Bacteria > Enterobacteria > Enterobacter)
Projected from a reference pathway through KEGG orthologs, so not all of it need apply to this organism.
Class: Metabolism > Xenobiotics biodegradation and metabolism

Reactions:
* 2,5-Dichloro-carboxymethylenebut-2-en-4-olide => 2,5-Dichloro-4-oxohex-2-enedioate. 2,5-Dichloro-carboxymethylenebut-2-en-4-olide + H2O <=> 2,5-Dichloro-4-oxohex-2-enedioate (R06835, EC 3.1.1.45). Catalysed by carboxymethylenebutenolidase: FY206_23475.
* cis-2-Chloro-4-carboxymethylenebut-2-en-1,4-olide => 2-Chloromaleylacetate. cis-2-Chloro-4-carboxymethylenebut-2-en-1,4-olide + H2O <=> 2-Chloromaleylacetate (R05511, EC 3.1.1.45). Catalysed by carboxymethylenebutenolidase: FY206_23475.
* trans-4-Carboxymethylenebut-2-en-4-olide => 2-Maleylacetate. trans-4-Carboxymethylenebut-2-en-4-olide + H2O <=> 2-Maleylacetate (R06838, EC 3.1.1.45). Catalysed by carboxymethylenebutenolidase: FY206_23475.
* cis-4-Carboxymethylenebut-2-en-4-olide => 2-Maleylacetate. cis-4-Carboxymethylenebut-2-en-4-olide + H2O <=> 2-Maleylacetate (R03893, EC 3.1.1.45). Catalysed by carboxymethylenebutenolidase: FY206_23475.
* Protoanemonin => cis-Acetylacrylate. Protoanemonin + H2O <=> cis-Acetylacrylate (R05510, EC 3.1.1.45). Catalysed by carboxymethylenebutenolidase: FY206_23475.
* 2,3,5-Trichlorodienelactone => 2,3,5-Trichloromaleylacetate. 2,3,5-Trichlorodienelactone + H2O <=> 2,3,5-Trichloromaleylacetate (R09136, EC 3.1.1.45). Catalysed by carboxymethylenebutenolidase: FY206_23475.
